Phospholipid metabolism in Anopheles minimus

Class: Lipid metabolism. Proteins placed by automatic annotation (unreviewed entries).

Other members. Genes: AMIN000501 (A0A182VR20), AMIN005200 (A0A182W4D7)
